L-threonine degradation via oxydo-reductase pathway in Allotamlana fucoidanivorans

Class: Amino-acid degradation. Proteins placed by automatic annotation (unreviewed entries).

Sub-pathway: glycine from L-threonine
Step 2 of 2: glycine C-acetyltransferase (EC 2.3.1.29). Genes: kbl (FGF67_01240, A0A5C4SRW9)
  glycine + acetyl-CoA = (2S)-2-amino-3-oxobutanoate + CoA [RHEA:20736]
